Propanoate degradation in Halosaccharopolyspora lacisalsi

Class: Organic acid metabolism. Proteins placed by automatic annotation (unreviewed entries).

Member: aconitate hydratase (EC 4.2.1.3). Genes: FHX42_001804 (A0A839DYA5)
  citrate = D-threo-isocitrate [RHEA:10336]
Member: 3-isopropylmalate dehydratase (EC 4.2.1.33). Genes: leuC (FHX42_000521, A0A839DMK2)
  (2R,3S)-3-isopropylmalate = (2S)-2-isopropylmalate [RHEA:32287]
